One subsystem of EMBL GEMs Bacillus daliensis CGMCC 1 10369, a genome-scale metabolic model of Bacillus daliensis CGMCC 1 10369: 88 reactions and 53 genes.
The model file names no subsystems; reactions are grouped by the subsystem or pathway that their identifiers have in BiGG, VMH, KEGG or MetaCyc, so a group may be only a fragment of its pathway.

reaction | equation | compartment | EC | gene rule | PMID
Adenylate kinase | AMP + ATP ⇌ 2 ADP | cytosol | 2.7.4.3 | WP_090842674.1 | -
Adentylate kinase (GTP) | AMP + GTP ⇌ ADP + GDP | cytosol | 2.7.4.4 | WP_090843316.1 | -
Adenylate cyclase | ATP → CAMP + Diphosphate | cytosol | 4.6.1.1 | WP_090843036.1 | -
3',5'-cyclic-nucleotide phosphodiesterase | CAMP + H2O → AMP + H+ | cytosol | 3.1.4.53 | WP_090841496.1 or WP_090842802.1 | -
ATP amine hydrolysis (spontaneous) | ATP + H+ + H2O → ITP + Ammonium | cytosol | 3.5.4.18 | none (spontaneous) | -
Nucleoside-triphosphatase (ITP) | H2O + ITP → H+ + IDP + Phosphate | cytosol | 3.6.1.5 | WP_090839858.1 | -
Nucleoside triphosphate pyrophosphorylase (itp) | H2O + ITP → H+ + IMP + Diphosphate | cytosol | 3.6.1.8 | WP_090841304.1 or WP_090844594.1 | -
Cytidylate kinase (CMP) | ATP + CMP ⇌ ADP + CDP | cytosol | 2.7.4.25 | WP_090840515.1 | -
Nucleoside-diphosphate kinase (ATP:CDP) | ATP + CDP ⇌ ADP + CTP | cytosol | 2.7.4.6 | WP_090840481.1 | -
Nucleoside-triphosphatase (CTP) | CTP + H2O → CDP + H+ + Phosphate | cytosol | 3.6.1.5 | WP_090839858.1 | -
Ribonucleoside-diphosphate reductase (CDP) | CDP + Reduced thioredoxin → DCDP + H2O + Oxidized thioredoxin | cytosol | 1.17.4.1 | WP_090840711.1 or WP_090841274.1 or (WP_090841950.1 and WP_090841952.1) | -
Cytidylate kinase (dCMP) | ATP + DCMP ⇌ ADP + DCDP | cytosol | 2.7.4.25 | WP_090840515.1 | -
Nucleoside-diphosphate kinase (ATP:dCDP) | ATP + DCDP ⇌ ADP + DCTP | cytosol | 2.7.4.6 | WP_090840481.1 | -
Nucleoside triphosphate pyrophosphorylase (dctp) | DCTP + H2O → DCMP + H+ + Diphosphate | cytosol | 3.6.1.65 | WP_090844594.1 | -
5'-nucleotidase (dCMP) | DCMP + H2O → Deoxycytidine + Phosphate | cytosol | 3.1.3.89 | WP_090839431.1 | -
Deoxycytidine deaminase | Deoxycytidine + H+ + H2O → Deoxyuridine + Ammonium | cytosol | 3.5.4.5 | WP_090840836.1 or WP_090841626.1 | -
Deoxyuridine kinase (ATP:Deoxyuridine) | ATP + Deoxyuridine → ADP + DUMP + H+ | cytosol | 2.7.1.21 | WP_090844294.1 | -
5'-nucleotidase (dUMP) | DUMP + H2O → Deoxyuridine + Phosphate | cytosol | 3.1.3.89 | WP_090839431.1 or WP_090843163.1 | -
Deoxyuridine phosphorylase | Deoxyuridine + Phosphate ⇌ 2-Deoxy-D-ribose 1-phosphate + Uracil | cytosol | 2.4.2.4 | WP_090840583.1 or WP_090840585.1 | -
Purine-nucleoside phosphorylase (Deoxyadenosine) | Deoxyadenosine + Phosphate ⇌ 2-Deoxy-D-ribose 1-phosphate + Adenine | cytosol | 2.4.2.1 | WP_090840585.1 or WP_090840587.1 or WP_090840915.1 | -
Purine-nucleoside phosphorylase (Deoxyguanosine) | Deoxyguanosine + Phosphate ⇌ 2-Deoxy-D-ribose 1-phosphate + Guanine | cytosol | 2.4.2.4 | WP_090840585.1 or WP_090840587.1 or WP_090840915.1 | -
Purine-nucleoside phosphorylase (Deoxyinosine) | Deoxyinosine + Phosphate ⇌ 2-Deoxy-D-ribose 1-phosphate + Hypoxanthine | cytosol | 2.4.2.4 | WP_090840585.1 or WP_090840587.1 or WP_090840915.1 | -
Thymidine phosphorylase | Phosphate + Thymidine ⇌ 2-Deoxy-D-ribose 1-phosphate + Thymine | cytosol | 2.4.2.4 | WP_090840583.1 | -
Hypoxanthine dehydrogenase | H2O + Hypoxanthine + NAD+ → H+ + NADH + Xanthine | cytosol | 1.17.1.4 | WP_090842498.1 | -
Purine-nucleoside phosphorylase (Xanthosine) | Phosphate + Xanthosine ⇌ Alpha-D-Ribose 1-phosphate + Xanthine | cytosol | 2.4.2.1 | WP_090840585.1 or WP_090840587.1 or WP_090840915.1 | -
Purine-nucleoside phosphorylase (Adenosine) | Adenosine + Phosphate ⇌ Adenine + Alpha-D-Ribose 1-phosphate | cytosol | 2.4.2.1 | WP_090840585.1 or WP_090840587.1 or WP_090840915.1 | -
Adenine deaminase | Adenine + H+ + H2O → Hypoxanthine + Ammonium | cytosol | 3.5.4.2 | WP_090842093.1 or WP_090842359.1 | -
Hypoxanthine phosphoribosyltransferase (Hypoxanthine) | Hypoxanthine + 5-Phospho-alpha-D-ribose 1-diphosphate → IMP + Diphosphate | cytosol | 2.4.2.8 | WP_090843395.1 or WP_090844614.1 | -
Purine-nucleoside phosphorylase (Inosine) | Inosine + Phosphate ⇌ Hypoxanthine + Alpha-D-Ribose 1-phosphate | cytosol | 2.4.2.15 | WP_090840585.1 or WP_090840587.1 or WP_090840915.1 | -
Purine-nucleoside phosphorylase (Guanosine) | Guanosine + Phosphate ⇌ Guanine + Alpha-D-Ribose 1-phosphate | cytosol | 2.4.2.15 | WP_090840585.1 or WP_090840587.1 or WP_090840915.1 | -
Guanine deaminase | Guanine + H+ + H2O → Ammonium + Xanthine | cytosol | 3.5.4.3 | WP_090844191.1 | -
Xanthine dehydrogenase | H2O + NAD+ + Xanthine → H+ + NADH + Urate | cytosol | 1.17.1.4 | WP_090842498.1 | -
Xanthine phosphoribosyltransferase | 5-Phospho-alpha-D-ribose 1-diphosphate + Xanthine → Diphosphate + Xanthosine 5'-phosphate | cytosol | 2.4.2.8 | WP_090844572.1 | -
5'-nucleotidase (XMP) | H2O + Xanthosine 5'-phosphate → Phosphate + Xanthosine | cytosol | 3.1.3.5 | WP_090839431.1 | -
Guanine phosphoribosyltransferase | Guanine + 5-Phospho-alpha-D-ribose 1-diphosphate → GMP + Diphosphate | cytosol | 2.4.2.8 | WP_090840974.1 or WP_090843395.1 or WP_090844614.1 | -
Guanylate kinase (GMP:ATP) | ATP + GMP ⇌ ADP + GDP | cytosol | 2.7.4.8 | WP_090839843.1 or WP_090843316.1 | -
5'-nucleotidase (GMP) | GMP + H2O → Guanosine + Phosphate | cytosol | 3.1.3.5 | WP_090839431.1 | -
Pyrimidine-nucleoside phosphorylase (uracil) | Phosphate + Uridine ⇌ Alpha-D-Ribose 1-phosphate + Uracil | cytosol | 2.4.2.3 | WP_090840583.1 | -
Uracil phosphoribosyltransferase | 5-Phospho-alpha-D-ribose 1-diphosphate + Uracil → Diphosphate + UMP | cytosol | 2.4.2.9 | WP_090839804.1 or WP_090844288.1 | -
5'-nucleotidase (UMP) | H2O + UMP → Phosphate + Uridine | cytosol | 3.1.3.5 | WP_090839431.1 or WP_090843163.1 | -
Uridine kinase  ATPUridine | ATP + Uridine → ADP + H+ + UMP | cytosol | 2.7.1.48 | WP_090840941.1 or WP_090841738.1 | -
UMP kinase | ATP + UMP ⇌ ADP + UDP | cytosol | 2.7.4.4 | WP_090840009.1 or WP_090840515.1 | -
Uridine kinase (GTP:Uridine) | GTP + Uridine → GDP + H+ + UMP | cytosol | 2.7.1.48 | WP_090840941.1 or WP_090841738.1 | -
Adenine phosphoribosyltransferase | Adenine + 5-Phospho-alpha-D-ribose 1-diphosphate → AMP + Diphosphate | cytosol | 2.4.2.8 | WP_090840974.1 | -
Thymidylate synthase | DUMP + 5,10-Methylenetetrahydrofolate → 7,8-Dihydrofolate + DTMP | cytosol | 2.1.1.45 | WP_090843867.1 or WP_090844688.1 | -
DTMP kinase | ATP + DTMP ⇌ ADP + DTDP | cytosol | 2.7.4.9 | WP_090844528.1 | -
Nucleoside-diphosphate kinase (ATP:dTDP) | ATP + DTDP ⇌ ADP + DTTP | cytosol | 2.7.4.6 | WP_090840481.1 | -
Nucleoside triphosphate pyrophosphorylase (dttp) | DTTP + H2O → DTMP + H+ + Diphosphate | cytosol | 3.6.1.19 | WP_090844594.1 | -
5'-nucleotidase (dTMP) | DTMP + H2O → Phosphate + Thymidine | cytosol | 3.1.3.89 | WP_090839431.1 or WP_090843163.1 | -
Thymidine kinase (ATP:thymidine) | ATP + Thymidine → ADP + DTMP + H+ | cytosol | 2.7.1.21 | WP_090844294.1 | -
Uridylate kinase (dUMP) | ATP + DUMP ⇌ ADP + DUDP | cytosol | 2.7.4.9 | WP_090840009.1 or WP_090840515.1 or WP_090844528.1 | -
Nucleoside-diphosphate kinase (ATP:dUDP) | ATP + DUDP ⇌ ADP + DUTP | cytosol | 2.7.4.6 | WP_090840481.1 | -
Nucleoside triphosphate pyrophosphorylase (ctp) | CTP + H2O → CMP + H+ + Diphosphate | cytosol | 3.6.1.8 | WP_090844594.1 | -
Ribonucleoside triphosphate reductase  CTP | CTP + Reduced thioredoxin → DCTP + H2O + Oxidized thioredoxin | cytosol | 1.17.4.2 | WP_090844459.1 | -
Diguanylate cyclase | 2 GTP → 2 Diphosphate + Cyclic diguanosine monophosphate | cytosol | - | WP_090841141.1 or WP_090841496.1 or WP_090842105.1 or WP_090842809.1 or WP_090842810.1 or WP_090843311.1 or WP_090843430.1 or WP_090843731.1 or WP_090844203.1 | -
GTP amine hydrolysis (spontaneous) | GTP + H+ + H2O → Ammonium + XTP | cytosol | - | none (spontaneous) | -
Nucleoside triphosphate pyrophosphorylase (xtp) | H2O + XTP → H+ + Diphosphate + Xanthosine 5'-phosphate | cytosol | 3.6.1.66 | WP_090841304.1 | -
Linear diguanylate phosphodiesterase | H2O + 5-Phosphoguanylyl(3->5)guanosine → 2 GMP + H+ | cytosol | - | - | -
Nucleoside-diphosphate kinase (ATP:GDP) | ATP + GDP ⇌ ADP + GTP | cytosol | 2.7.4.6 | WP_090840481.1 | -
Nucleoside-diphosphate kinase (ATP:UDP) | ATP + UDP ⇌ ADP + UTP | cytosol | 2.7.4.6 | WP_090840481.1 | -
Nucleoside triphosphate pyrophosphorylase (utp) | H2O + UTP → H+ + Diphosphate + UMP | cytosol | 3.6.1.8 | WP_090844594.1 | -
Ribonucleoside triphosphate reductase  UTP | Reduced thioredoxin + UTP → DUTP + H2O + Oxidized thioredoxin | cytosol | 1.17.4.2 | WP_090844459.1 | -
Nicotinate-nucleotide adenylyltransferase | ATP + H+ + Nicotinate D-ribonucleotide ⇌ Deamino-NAD+ + Diphosphate | cytosol | 2.7.7.18 | WP_090840888.1 | -
5'-nucleotidase (CMP) | CMP + H2O → Cytidine + Phosphate | cytosol | 3.1.3.91 | WP_090839431.1 | -
Cytidine deaminase | Cytidine + H+ + H2O → Ammonium + Uridine | cytosol | 3.5.4.5 | WP_090840836.1 or WP_090841626.1 | -
ATP:cytidine 5'-phosphotransferase | ATP + Cytidine → ADP + CMP + H+ | cytosol | 2.7.1.48 | WP_090840941.1 | -
Cytidine kinase (GTP) | Cytidine + GTP → CMP + GDP + H+ | cytosol | 2.7.1.48 | WP_090840941.1 or WP_090841738.1 | -
5'-nucleotidase (AMP) | AMP + H2O → Adenosine + Phosphate | cytosol | 3.1.3.5 | WP_090839431.1 | -
Adenosine kinase | Adenosine + ATP → ADP + AMP + H+ | cytosol | 2.7.1.74 | WP_090840369.1 | -
Nucleoside-triphosphatase (GTP) | GTP + H2O → GDP + H+ + Phosphate | cytosol | 3.6.5.6 | WP_090839858.1 | -
Nucleoside triphosphate pyrophosphorylase (gtp) | GTP + H2O → GMP + H+ + Diphosphate | cytosol | 3.6.1.8 | WP_090843820.1 or WP_090844594.1 | -
Nucleoside triphosphate pyrophosphorylase (atp) | ATP + H2O → AMP + H+ + Diphosphate | cytosol | 3.6.1.8 | WP_090844594.1 | -
Ribonucleoside-diphosphate reductase (ADP) | ADP + Reduced thioredoxin → DADP + H2O + Oxidized thioredoxin | cytosol | 1.17.4.1 | WP_090840711.1 or WP_090841274.1 or (WP_090841950.1 and WP_090841952.1) | -
Deoxyadenylate kinase | ATP + DAMP ⇌ ADP + DADP | cytosol | 2.7.4.3 | WP_090840912.1 or WP_090842674.1 | -
Nucleoside-diphosphate kinase (ATP:dADP) | ATP + DADP ⇌ ADP + DATP | cytosol | 2.7.4.6 | WP_090840481.1 | -
DATP amine hydrolysis (spontaneous) | DATP + H+ + H2O → DITP + Ammonium | cytosol | - | none (spontaneous) | -
Nucleoside triphosphate pyrophosphorylase (ditp) | DITP + H2O → DIMP + H+ + Diphosphate | cytosol | 3.6.1.66 | WP_090841304.1 or WP_090844594.1 | -
5'-nucleotidase (dIMP) | DIMP + H2O → Deoxyinosine + Phosphate | cytosol | - | - | -
Nucleoside triphosphate pyrophosphorylase (datp) | DATP + H2O → DAMP + H+ + Diphosphate | cytosol | 3.6.1.19 | WP_090844594.1 | -
5'-nucleotidase (dAMP) | DAMP + H2O → Deoxyadenosine + Phosphate | cytosol | 3.1.3.89 | WP_090839431.1 | -
Ribonucleoside-diphosphate reductase (GDP) | GDP + Reduced thioredoxin → DGDP + H2O + Oxidized thioredoxin | cytosol | 1.17.4.1 | WP_090840711.1 or WP_090841274.1 or (WP_090841950.1 and WP_090841952.1) | -
Deoxyguanylate kinase (dGMP:ATP) | ATP + DGMP ⇌ ADP + DGDP | cytosol | 2.7.4.8 | WP_090839843.1 | -
Nucleoside-diphosphate kinase (ATP:dGDP) | ATP + DGDP ⇌ ADP + DGTP | cytosol | 2.7.4.6 | WP_090840481.1 | -
Nucleoside triphosphate pyrophosphorylase (dgtp) | DGTP + H2O → DGMP + H+ + Diphosphate | cytosol | 3.6.1.19 | WP_090843820.1 or WP_090844594.1 | -
5'-nucleotidase (dGMP) | DGMP + H2O → Deoxyguanosine + Phosphate | cytosol | 3.1.3.89 | WP_090839431.1 | -
Ribonucleoside-diphosphate reductase (UDP) | Reduced thioredoxin + UDP → DUDP + H2O + Oxidized thioredoxin | cytosol | 1.17.4.1 | WP_090840711.1 or WP_090841274.1 or (WP_090841950.1 and WP_090841952.1) | -
Ribonucleoside triphosphate reductase  ATP | ATP + Reduced thioredoxin → DATP + H2O + Oxidized thioredoxin | cytosol | 1.17.4.2 | WP_090844459.1 | -
Ribonucleoside triphosphate reductase  GTP | GTP + Reduced thioredoxin → DGTP + H2O + Oxidized thioredoxin | cytosol | 1.17.4.2 | WP_090844459.1 | -

Genes: WP_090842093.1, WP_090842359.1, WP_090842674.1, WP_090843316.1, WP_090843036.1, WP_090840369.1, WP_090840974.1, WP_090840836.1, WP_090841626.1, WP_090840941.1, WP_090841738.1, WP_090840515.1, WP_090840912.1, WP_090839843.1, WP_090841141.1, WP_090841496.1, WP_090842105.1, WP_090842809.1, WP_090842810.1, WP_090843311.1, WP_090843430.1, WP_090843731.1, WP_090844203.1, WP_090844528.1, WP_090844294.1, WP_090840583.1, WP_090840585.1, WP_090844191.1, WP_090843395.1, WP_090844614.1, WP_090842498.1, WP_090840481.1, WP_090840888.1, WP_090839431.1, WP_090843163.1, WP_090839858.1, WP_090843820.1, WP_090844594.1, WP_090841304.1, WP_090842802.1, WP_090840587.1, WP_090840915.1, WP_090840711.1, WP_090841274.1, WP_090841950.1, WP_090841952.1, WP_090844459.1, WP_090843867.1, WP_090844688.1, WP_090840009.1, WP_090839804.1, WP_090844288.1, WP_090844572.1

Subsystem: Nucleotide Salvage Pathway